DUMP biosynthesis in Actinacidiphila yanglinensis

Class: Pyrimidine metabolism. Proteins placed by automatic annotation (unreviewed entries).

Sub-pathway: dUMP from dCTP
Step 1 of 1: dCTP deaminase (dUMP-forming) (EC 3.5.4.30). Genes: dcd (SAMN05216223_1309, A0A1H6E9C0)
  dCTP + 2 H2O = dUMP + NH4(+) + diphosphate [RHEA:19205]

Sub-pathway: dUMP from dCTP (dUTP route)
Step 2 of 2: dUTP diphosphatase (EC 3.6.1.23). Genes: dut (SAMN05216223_103114, A0A1H5X728)
  dUTP + H2O = dUMP + diphosphate + H(+) [RHEA:10248]
